KBase model GCF_000219105.1: Transport, Inner Membrane
Organism: Corallococcus macrosporus
33 reactions and 34 genes.
The model file names no subsystems; reactions are grouped by the subsystem or pathway that their identifiers have in BiGG, VMH, KEGG or MetaCyc, so a group may be only a fragment of its pathway.

reaction | equation | compartment | EC | gene rule | PMID
Cob(1)alamin transport via ABC system | H2O [cytosol] + ATP [cytosol] + Cbl [extracellular space] => ADP [cytosol] + Phosphate [cytosol] + H+ [cytosol] + Cbl [cytosol] | several | 3.6.3.33 | LILAB_RS13410 and LILAB_RS13380 and LILAB_RS13375 | -
D-glucosamine transport via PEP:Pyr PTS | Phosphoenolpyruvate [cytosol] + GLUM [extracellular space] <=> Pyruvate [cytosol] + D-Glucosamine phosphate [cytosol] | several | - | LILAB_RS13570 and LILAB_RS13565 | -
D-fructose transport via PEP:Pyr PTS | Phosphoenolpyruvate [cytosol] + D-Fructose [extracellular space] <=> Pyruvate [cytosol] + D-fructose-1-phosphate [cytosol] | several | - | LILAB_RS13570 and LILAB_RS13565 | -
mannitol transport via PEP:Pyr PTS | Phosphoenolpyruvate [cytosol] + D-Mannitol [extracellular space] <=> Pyruvate [cytosol] + D-mannitol-1-phosphate [cytosol] | several | - | LILAB_RS13570 and LILAB_RS13565 | -
maltose transport via PEP:Pyr PTS | Phosphoenolpyruvate [cytosol] + Maltose [extracellular space] <=> Pyruvate [cytosol] + maltose-6-phosphate [cytosol] | several | - | LILAB_RS13570 and LILAB_RS13565 | -
sucrose transport via PEP:Pyr PTS | Phosphoenolpyruvate [cytosol] + Sucrose [extracellular space] <=> Pyruvate [cytosol] + 6-Phosphosucrose [cytosol] | several | - | LILAB_RS13570 and LILAB_RS13565 | -
Galactitol transport via PEP:Pyr PTS | Phosphoenolpyruvate [cytosol] + Dulcose [extracellular space] <=> Pyruvate [cytosol] + Galactitol 1-phosphate [cytosol] | several | - | LILAB_RS13570 and LILAB_RS13565 | -
N-Acetyl-D-glucosamine transport via PEP:Pyr PTS | Phosphoenolpyruvate [cytosol] + N-Acetyl-D-glucosamine [extracellular space] <=> Pyruvate [cytosol] + N-Acetyl-D-glucosamine 6-phosphate [cytosol] | several | - | LILAB_RS13570 and LILAB_RS13565 | -
arbutin transport via PEP:Pyr PTS | Phosphoenolpyruvate [cytosol] + Ursin [extracellular space] <=> Pyruvate [cytosol] + Arbutin-6P [cytosol] | several | - | LILAB_RS13570 and LILAB_RS13565 | -
D-sorbitol transport via PEP:Pyr PTS | Phosphoenolpyruvate [cytosol] + Sorbitol [extracellular space] <=> Pyruvate [cytosol] + Sorbitol 6-phosphate [cytosol] | several | - | LILAB_RS13570 and LILAB_RS13565 | -
D-mannose transport via PEP:Pyr PTS | Phosphoenolpyruvate [cytosol] + D-Mannose [extracellular space] <=> Pyruvate [cytosol] + D-mannose-6-phosphate [cytosol] | several | - | LILAB_RS13560 or (LILAB_RS13545 and LILAB_RS13550 and LILAB_RS13570 and LILAB_RS13555 and LILAB_RS13565) | -
D-glucose transport via PEP:Pyr PTS | D-Glucose [extracellular space] + Phosphoenolpyruvate [cytosol] <=> Pyruvate [cytosol] + D-glucose-6-phosphate [cytosol] | several | - | LILAB_RS13570 and LILAB_RS13565 | -
trehalose transport via PEP:Pyr PTS | Phosphoenolpyruvate [cytosol] + TRHL [extracellular space] <=> Pyruvate [cytosol] + Trehalose 6-phosphate [cytosol] | several | - | LILAB_RS13570 and LILAB_RS13565 | -
Na+/glutamate symport | L-Glutamate [extracellular space] + Na+ [extracellular space] <=> L-Glutamate [cytosol] + Na+ [cytosol] | several | - | LILAB_RS19335 and LILAB_RS27190 | -
nonpolar-amino-acid-transporting ATPase | H2O [cytosol] + ATP [cytosol] + L-Leucine [extracellular space] => ADP [cytosol] + Phosphate [cytosol] + H+ [cytosol] + L-Leucine [cytosol] | several | 3.6.3.22 | LILAB_RS12905 or (LILAB_RS02375 and LILAB_RS27605 and LILAB_RS02785) or LILAB_RS12895 or LILAB_RS12900 or LILAB_RS12890 or LILAB_RS12885 | -
succinate transport via proton symport (2 H) | Succinate [extracellular space] + 2 H+ [extracellular space] <=> Succinate [cytosol] + 2 H+ [cytosol] | several | - | LILAB_RS22190 | -
ATP phosphohydrolase (polar-amino-acid-importing) | H2O [cytosol] + ATP [cytosol] + L-Histidine [extracellular space] => ADP [cytosol] + Phosphate [cytosol] + H+ [cytosol] + L-Histidine [cytosol] | several | 3.6.3.21 | LILAB_RS34445 | -
L-arabinose transport via ABC system | H2O [cytosol] + ATP [cytosol] + L-Arabinose [extracellular space] => ADP [cytosol] + Phosphate [cytosol] + H+ [cytosol] + L-Arabinose [cytosol] | several | - | LILAB_RS34150 | -
ATP phosphohydrolase (disaccharide-importing) | H2O [cytosol] + ATP [cytosol] + Amylotriose [extracellular space] => ADP [cytosol] + Phosphate [cytosol] + H+ [cytosol] + Amylotriose [cytosol] | several | 3.6.3.18 | LILAB_RS09770 and LILAB_RS34150 and LILAB_RS34160 and LILAB_RS34155 and LILAB_RS10045 and LILAB_RS09760 and LILAB_RS09765 | -
Fumarate transport via proton symport (2 H) | 2 H+ [extracellular space] + Fumarate [extracellular space] <=> 2 H+ [cytosol] + Fumarate [cytosol] | several | - | LILAB_RS22190 | -
Maltose-ABC transport | H2O [cytosol] + ATP [cytosol] + Maltose [extracellular space] => ADP [cytosol] + Phosphate [cytosol] + H+ [cytosol] + Maltose [cytosol] | several | 3.6.3.18, 3.6.3.19, 3.A.1.1.- | (LILAB_RS10045 and LILAB_RS34150) or LILAB_RS34150 or (LILAB_RS09770 and LILAB_RS34160 and LILAB_RS34155 and LILAB_RS09760 and LILAB_RS09765) | -
acetoacetate transport via proton symport | H+ [extracellular space] + Acetoacetate [extracellular space] <=> H+ [cytosol] + Acetoacetate [cytosol] | several | - | LILAB_RS05155 | -
Butyrate transport via proton symport, reversible | H+ [extracellular space] + Butyrate [extracellular space] <=> H+ [cytosol] + Butyrate [cytosol] | several | - | LILAB_RS05155 | -
Glycine betaine transport via ABC system | H2O [cytosol] + ATP [cytosol] + BET [extracellular space] => ADP [cytosol] + Phosphate [cytosol] + H+ [cytosol] + BET [cytosol] | several | 3.A.1.12.- | (LILAB_RS18595 and LILAB_RS18590 and LILAB_RS18600) or LILAB_RS05745 or LILAB_RS05740 or LILAB_RS18590 | -
Malate transport via proton symport (2 H) | 2 H+ [extracellular space] + L-Malate [extracellular space] <=> 2 H+ [cytosol] + L-Malate [cytosol] | several | - | LILAB_RS22190 | -
nonpolar-amino-acid-transporting ATPase | H2O [cytosol] + ATP [cytosol] + L-Proline [extracellular space] => ADP [cytosol] + Phosphate [cytosol] + H+ [cytosol] + L-Proline [cytosol] | several | 3.6.3.22 | LILAB_RS05745 or LILAB_RS05740 | -
Crotono-betaine ABC transport | H2O [cytosol] + ATP [cytosol] + crotonobetaine [extracellular space] => ADP [cytosol] + Phosphate [cytosol] + H+ [cytosol] + crotonobetaine [cytosol] | several | - | LILAB_RS18595 and LILAB_RS18590 and LILAB_RS18600 | -
maltohexaose transport via ABC system | H2O [cytosol] + ATP [cytosol] + Maltohexaose [extracellular space] => ADP [cytosol] + Phosphate [cytosol] + H+ [cytosol] + Maltohexaose [cytosol] | several | - | (LILAB_RS34155 and LILAB_RS09765) or (LILAB_RS09770 and LILAB_RS34160) or (LILAB_RS10045 and LILAB_RS34150) or LILAB_RS09760 | -
nonpolar-amino-acid-transporting ATPase | H2O [cytosol] + ATP [cytosol] + L-Isoleucine [extracellular space] => ADP [cytosol] + Phosphate [cytosol] + H+ [cytosol] + L-Isoleucine [cytosol] | several | 3.6.3.22 | LILAB_RS12905 or (LILAB_RS02375 and LILAB_RS27605 and LILAB_RS02785) or LILAB_RS12895 or LILAB_RS12900 or LILAB_RS12890 | -
Aspartate transport via proton symport (2 H) | L-Aspartate [extracellular space] + 2 H+ [extracellular space] <=> L-Aspartate [cytosol] + 2 H+ [cytosol] | several | - | LILAB_RS22190 | -
nonpolar-amino-acid-transporting ATPase | H2O [cytosol] + ATP [cytosol] + L-Valine [extracellular space] => ADP [cytosol] + Phosphate [cytosol] + H+ [cytosol] + L-Valine [cytosol] | several | 3.6.3.22 | LILAB_RS12905 or (LILAB_RS02375 and LILAB_RS27605 and LILAB_RS02785) or LILAB_RS12895 or LILAB_RS12900 or LILAB_RS12890 | -
D-Glucose-ABC transport | H2O [cytosol] + ATP [cytosol] + D-Glucose [extracellular space] => ADP [cytosol] + Phosphate [cytosol] + D-Glucose [cytosol] + H+ [cytosol] | several | 7.5.2.- | LILAB_RS34150 | -
manganese transport in via proton symport | Mn2+ [extracellular space] + H+ [extracellular space] => Mn2+ [cytosol] + H+ [cytosol] | several | 2.A.55.-.- | - | -

Genes: LILAB_RS13410, LILAB_RS13380, LILAB_RS13375, LILAB_RS13570, LILAB_RS13565, LILAB_RS19335, LILAB_RS27190, LILAB_RS12905, LILAB_RS02375, LILAB_RS27605, LILAB_RS02785, LILAB_RS12895, LILAB_RS12900, LILAB_RS12890, LILAB_RS12885, LILAB_RS22190, LILAB_RS34445, LILAB_RS34150, LILAB_RS09770, LILAB_RS34160, LILAB_RS34155, LILAB_RS10045, LILAB_RS09760, LILAB_RS09765, LILAB_RS13560, LILAB_RS13545, LILAB_RS13550, LILAB_RS13555, LILAB_RS05155, LILAB_RS18595, LILAB_RS18590, LILAB_RS18600, LILAB_RS05745, LILAB_RS05740